glucosinolate biosynthesis from tyrosine

Organism: Zea mays Ki11
Source: MaizeGDB_E2P2_Ki11 E2P2 pathway table (computationally predicted pathway/genome database)
The source copy stores no step order; order and directions below are inferred from shared metabolites.

Identifier: PWY-7901
Pathway class: Glucosinolate Biosynthesis
Expected taxonomic range: Brassicales

Reaction steps:
1. L-tyrosine + dioxygen + a reduced [NADPH-hemoprotein reductase] => N-hydroxy-L-tyrosine + H2O + an oxidized [NADPH-hemoprotein reductase] + H+ (EC 1.14.13.41; TYROSINE-N-MONOOXYGENASE-RXN)
   no enzyme is linked to this step in the database
2. N-hydroxy-L-tyrosine + dioxygen + a reduced [NADPH-hemoprotein reductase] => N,N-dihydroxy-L-tyrosine + an oxidized [NADPH-hemoprotein reductase] + H2O (EC 1.14.13.41; RXN-7748)
   no enzyme is linked to this step in the database
3. H+ + N,N-dihydroxy-L-tyrosine => (E)-4-hydroxyphenylacetaldehyde oxime + CO2 + H2O (EC 1.14.13.41; RXN-7749)
   no enzyme is linked to this step in the database
4. (E)-4-hydroxyphenylacetaldehyde oxime + dioxygen + a reduced [NADPH-hemoprotein reductase] => 1-aci-nitro-2-(4-hydroxyphenyl)ethane + an oxidized [NADPH-hemoprotein reductase] + H2O (RXN-18756)
   no enzyme is linked to this step in the database
5. 1-aci-nitro-2-(4-hydroxyphenyl)ethane + glutathione => (E)-1-(glutathion-S-yl)-N-hydroxy-2-(4-hydroxyphenyl)ethan-1-imine + H2O (RXN-18757; spontaneous)
6. (E)-1-(glutathion-S-yl)-N-hydroxy-2-(4-hydroxyphenyl)ethan-1-imine + H2O => (E)-1-(L-cysteinylglycin-S-yl)-N-hydroxy-2-(4-hydroxyphenyl)ethan-1-imine + L-glutamate (EC 3.4.19.16; RXN-18759)
   enzyme: glucosinolate gamma-glutamyl hydrolase, encoded by Zm00030ab053500, Zm00030ab099720, Zm00030ab207970, Zm00030ab218410
7. (E)-1-(L-cysteinylglycin-S-yl)-N-hydroxy-2-(4-hydroxyphenyl)ethan-1-imine + H2O => (E)-1-(L-cystein-S-yl)-N-hydroxy-2-(4-hydroxyphenyl)ethan-1-imine + glycine (EC 3.4.13.23; RXN-19595)
   no enzyme is linked to this step in the database
8. (E)-1-(L-cystein-S-yl)-N-hydroxy-2-(4-hydroxyphenyl)ethan-1-imine + H2O => (Z)-N-hydroxy-2-(4-hydroxyphenyl)acetimidothioate + pyruvate + ammonium + H+ (EC 4.4.1.13; RXN-19596)
   no enzyme is linked to this step in the database
9. (E)-1-(L-cysteinylglycin-S-yl)-N-hydroxy-2-(4-hydroxyphenyl)ethan-1-imine + H2O => (Z)-N-hydroxy-2-(4-hydroxyphenyl)acetimidothioate + L-seryl-glycine + H+ (EC 4.4.1.M2; RXN-18760)
   no enzyme is linked to this step in the database
   follows step 6
10. UDP-α-D-glucose + (Z)-N-hydroxy-2-(4-hydroxyphenyl)acetimidothioate => desulfosinalbin + UDP (EC 2.4.1.195; RXN-18761)
   no enzyme is linked to this step in the database
   follows step 8
11. 3'-phosphoadenylyl-sulfate + desulfosinalbin => adenosine 3',5'-bisphosphate + sinalbin + H+ (EC 2.8.2.24; RXN-18762)
   enzyme: aromatic desulfoglucosinolate sulfotransferase, encoded by Zm00030ab053300

Genes (5): Zm00030ab053500, Zm00030ab099720, Zm00030ab207970, Zm00030ab218410, Zm00030ab053300
